Organism: Thiorhodococcus minor. Proteins placed by automatic annotation (unreviewed entries).

Sub-pathway: pyridoxine 5'-phosphate from D-erythrose 4-phosphate
Step 3 of 5: phosphoserine transaminase (EC 2.6.1.52). Genes: serC (G3446_17970, A0A6M0K389)
  O-phospho-L-serine + 2-oxoglutarate = 3-phosphooxypyruvate + L-glutamate [RHEA:14329]
  4-(phosphooxy)-L-threonine + 2-oxoglutarate = (R)-3-hydroxy-2-oxo-4-phosphooxybutanoate + L-glutamate [RHEA:16573]
Step 4 of 5: 4-hydroxythreonine-4-phosphate dehydrogenase (EC 1.1.1.262). Genes: pdxA (G3446_09155, A0A6M0JYA1)
  4-(phosphooxy)-L-threonine + NAD(+) = 3-amino-2-oxopropyl phosphate + CO2 + NADH [RHEA:32275]
Step 5 of 5: pyridoxine 5'-phosphate synthase (EC 2.6.99.2). Genes: pdxJ (G3446_10855, A0A6M0K0C7)
  3-amino-2-oxopropyl phosphate + 1-deoxy-D-xylulose 5-phosphate = pyridoxine 5'-phosphate + phosphate + 2 H2O + H(+) [RHEA:15265]

Pathway: pyridoxine 5'-phosphate biosynthesis (cofactor biosynthesis) in Thiorhodococcus minor.
